Heme O biosynthesis in Flavobacterium pectinovorum

Class: Porphyrin-containing compound metabolism. Proteins placed by automatic annotation (unreviewed entries).

Sub-pathway: heme O from protoheme
Step 1 of 1: heme o synthase (EC 2.5.1.141). Genes: cyoE (EAH81_20750, A0A502ECH5)
  heme b + (2E,6E)-farnesyl diphosphate + H2O = Fe(II)-heme o + diphosphate [RHEA:28070]
